# beta-Alanine metabolism - Rugositalea oryzae
KEGG pathway rhz00410
Organism: Rugositalea oryzae (Prokaryotes > Bacteria > Alphaproteobacteria > Rugositalea)
The steps and any description are KEGG's general ones. This genome's genes are matched to them by orthology.
Class: Metabolism > Metabolism of other amino acids

[Reactions]
Propenoyl-CoA <=> 3-Hydroxypropionyl-CoA. 3-Hydroxypropionyl-CoA <=> Propenoyl-CoA + H2O (R03045, EC 4.2.1.17). Catalysed by enoyl-CoA hydratase: RHPLAN_03380; 3-hydroxyacyl-CoA dehydrogenase / enoyl-CoA hydratase / 3-hydroxybutyryl-CoA epimerase: RHPLAN_52060, RHPLAN_64150.
3-Oxopropanoate => Acetyl-CoA. 3-Oxopropanoate + CoA + NAD+ <=> Acetyl-CoA + CO2 + NADH + H+ (R00705, EC 1.2.1.18, 1.2.1.27). Catalysed by malonate-semialdehyde dehydrogenase (acetylating) / methylmalonate-semialdehyde dehydrogenase: RHPLAN_31990.
3-Oxopropanoate => Acetyl-CoA. 3-Oxopropanoate + CoA + NADP+ <=> Acetyl-CoA + CO2 + NADPH + H+ (R00706, EC 1.2.1.18). Catalysed by malonate-semialdehyde dehydrogenase (acetylating) / methylmalonate-semialdehyde dehydrogenase: RHPLAN_31990.
3-Oxopropanoate <=> beta-Alanine. L-Alanine + 3-Oxopropanoate <=> Pyruvate + beta-Alanine (R00907, EC 2.6.1.18). Catalysed by beta-alanine--pyruvate transaminase: RHPLAN_15640.
beta-Alanine => Pantothenate. ATP + (R)-Pantoate + beta-Alanine <=> AMP + Diphosphate + Pantothenate (R02473, EC 6.3.2.1). Catalysed by pantoate--beta-alanine ligase: RHPLAN_40520.
Malonyl-CoA => Acetyl-CoA. Malonyl-CoA <=> Acetyl-CoA + CO2 (R00233, EC 4.1.1.9). Catalysed by malonyl-CoA decarboxylase: RHPLAN_61870.
5,6-Dihydrouracil <=> 3-Ureidopropionate. 5,6-Dihydrouracil + H2O <=> 3-Ureidopropionate (R02269, EC 3.5.2.2). Catalysed by dihydropyrimidinase: RHPLAN_28470, RHPLAN_47560, RHPLAN_56190.
3-Ureidopropionate <=> beta-Alanine. 3-Ureidopropionate + H2O <=> beta-Alanine + CO2 + Ammonia (R00905, EC 3.5.1.6). Catalysed by beta-ureidopropionase / N-carbamoyl-L-amino-acid hydrolase: RHPLAN_28770.
3-Aminopropanal => beta-Alanine. 3-Aminopropanal + NAD+ + H2O <=> beta-Alanine + NADH + H+ (R00904, EC 1.2.1.3). Catalysed by aldehyde dehydrogenase (NAD+): RHPLAN_33890.
Spermidine => 1,3-Diaminopropane + 4-Aminobutyraldehyde. Spermidine + Oxygen + H2O <=> 1,3-Diaminopropane + 4-Aminobutyraldehyde + Hydrogen peroxide (R01914, EC 1.5.99.6). Catalysed by spermidine dehydrogenase: RHPLAN_14480.
4-Aminobutyraldehyde => 4-Aminobutanoate. 4-Aminobutyraldehyde + NAD+ + H2O <=> 4-Aminobutanoate + NADH + H+ (R02549, EC 1.2.1.3). Catalysed by aldehyde dehydrogenase (NAD+): RHPLAN_33890.
